Pathway: Monoterpenoid biosynthesis - Cynara cardunculus var. scolymus (artichoke)
KEGG pathway ccav00902
Organism: Cynara cardunculus var. scolymus (artichoke) (Eukaryotes > Plants > Eudicots > Daisy family)
Genes are placed on KEGG's reference pathway by orthology. The organism may not use every step.
Class: Metabolism > Metabolism of terpenoids and polyketides

## Reactions
* (6E)-8-Hydroxygeraniol => (6E)-8-Oxogeranial. (6E)-8-Hydroxygeraniol + 2 NADP+ <=> (6E)-8-Oxogeranial + 2 NADPH + 2 H+ (R08499, EC 1.1.1.324). Catalysed by 8-hydroxygeraniol dehydrogenase: 112510743.
* (-)-Menthone => (+)-Neomenthol. (+)-Neomenthol + NADP+ <=> (-)-Menthone + NADPH + H+ (R02548, EC 1.1.1.208). Catalysed by (+)-neomenthol dehydrogenase: 112527618, 112506653, 112502798, 112505323, 112507251, 112527282, 112527283, 112527617, 112527786, 112527813.
